Phenylalanine metabolism - Erwinia persicina
KEGG pathway epe00360
Organism: Erwinia persicina (Prokaryotes > Bacteria > Enterobacteria > Erwinia)
Projected from a reference pathway through KEGG orthologs, so not all of it need apply to this organism.
Class: Metabolism > Amino acid metabolism

[Reactions]
Phenyllactate <=> Phenylpyruvate. Phenyllactate + NAD+ <=> Phenylpyruvate + NADH + H+ (R01370, EC 1.1.1.237). Catalysed by hydroxycarboxylate dehydrogenase B: CI789_12735.
Phenylpyruvate <=> L-Phenylalanine. L-Phenylalanine + 2-Oxoglutarate <=> Phenylpyruvate + L-Glutamate (R00694, EC 2.6.1.1, 2.6.1.57, 2.6.1.9). Catalysed by aspartate aminotransferase: CI789_05450; aspartate aminotransferase: CI789_11035; histidinol-phosphate aminotransferase: CI789_04170; aromatic-amino-acid transaminase: CI789_17060.
D-Phenylalanine => Phenylpyruvate. D-Phenylalanine + H2O + Quinone <=> Phenylpyruvate + Ammonia + Hydroquinone (R01374, EC 1.4.5.1). Catalysed by D-amino-acid dehydrogenase: CI789_07005.
Phenylacetaldehyde <=> Phenylacetic acid. Phenylacetaldehyde + NAD+ + H2O <=> Phenylacetic acid + NADH + H+ (R02536, EC 1.2.1.39). Catalysed by phenylacetaldehyde dehydrogenase: CI789_23910.
L-Phenylalanine => N-Acetyl-L-phenylalanine. Acetyl-CoA + L-Phenylalanine <=> CoA + N-Acetyl-L-phenylalanine (R00693, EC 2.3.1.53). Catalysed by L-phenylalanine/L-methionine N-acetyltransferase: CI789_20040.
L-Phenylalanine => 2-Phenylacetamide. L-Phenylalanine + Oxygen <=> 2-Phenylacetamide + CO2 (R00698, EC 1.11.1.21). Catalysed by catalase-peroxidase: katG (CI789_04355).
Phenyllactate <=> Phenylpyruvate. Phenyllactate + NADP+ <=> Phenylpyruvate + NADPH + H+ (R01371, EC 1.1.1.237). Catalysed by hydroxycarboxylate dehydrogenase B: CI789_12735.
Phenylethyl alcohol <=> Phenylacetaldehyde. Phenylethyl alcohol + NAD+ <=> Phenylacetaldehyde + NADH + H+ (R02611, EC 1.1.1.90). Catalysed by aryl-alcohol dehydrogenase: CI789_18745.
